Organism: Eucalyptus grandis
Source: MapMan bin assignment (PLAZA 5.0)

Regulator protein (3):
LOC104421446 LOC104425391 LOC104433899

Regulator protein (1):
LOC104418831

Regulator protein (1):
LOC104419987

MapMan bin: Cytoskeleton organisation > microfilament network > actin organisation
Identifier: 20.2.3
Parent bin: Cytoskeleton organisation > microfilament network
Child terms with annotated genes: Cytoskeleton organisation > microfilament network > actin organisation > regulator protein (SCAB) (3); Cytoskeleton organisation > microfilament network > actin organisation > regulator protein (CAP1) (1); Cytoskeleton organisation > microfilament network > actin organisation > regulator protein (WALLIN) (1)
